Polyunsaturated fatty acid biosynthesis in Pan paniscus

Class: Lipid metabolism. Proteins placed by automatic annotation (unreviewed entries).

Member: very-long-chain 3-oxoacyl-CoA synthase (EC 2.3.1.199). Genes: ELOVL2 (A0A2R9BFK1), ELOVL3 (A0A2R9C1K2)
  a very-long-chain acyl-CoA + malonyl-CoA + H(+) = a very-long-chain 3-oxoacyl-CoA + CO2 + CoA [RHEA:32727]
Member: very-long-chain 3-oxoacyl-CoA synthase (EC 2.3.1.199). Genes: ELOVL5 (A0A2R9B7U0)
  a very-long-chain acyl-CoA + malonyl-CoA + H(+) = a very-long-chain 3-oxoacyl-CoA + CO2 + CoA [RHEA:32727]
  (5Z,8Z,11Z,14Z)-eicosatetraenoyl-CoA + malonyl-CoA + H(+) = (7Z,10Z,13Z,16Z)-3-oxodocosatetraenoyl-CoA + CO2 + CoA [RHEA:36475]
  (9Z)-octadecenoyl-CoA + malonyl-CoA + H(+) = 3-oxo-(11Z)-eicosenoyl-CoA + CO2 + CoA [RHEA:36511]
  (9Z,12Z,15Z)-octadecatrienoyl-CoA + malonyl-CoA + H(+) = (11Z,14Z,17Z)-3-oxoeicosatrienoyl-CoA + CO2 + CoA [RHEA:36523]
  (9Z,12Z)-octadecadienoyl-CoA + malonyl-CoA + H(+) = (11Z,14Z)-3-oxoicosa-11,14-dienoyl-CoA + CO2 + CoA [RHEA:36503]
  (9Z)-hexadecenoyl-CoA + malonyl-CoA + H(+) = 3-oxo-(11Z)-octadecenoyl-CoA + CO2 + CoA [RHEA:39675]
  (11Z)-octadecenoyl-CoA + malonyl-CoA + H(+) = 3-oxo-(13Z)-eicosenoyl-CoA + CO2 + CoA [RHEA:39679]
  (6Z,9Z,12Z,15Z)-octadecatetraenoyl-CoA + malonyl-CoA + H(+) = 3-oxo-(8Z,11Z,14Z,17Z)-eicosatetraenoyl-CoA + CO2 + CoA [RHEA:35391]
  (6Z,9Z,12Z)-octadecatrienoyl-CoA + malonyl-CoA + H(+) = 3-oxo-(8Z,11Z,14Z)-eicosatrienoyl-CoA + CO2 + CoA [RHEA:35379]
Member: acyl-CoA (8-3)-desaturase (EC 1.14.19.44). Genes: ENSPPAG00000042777.1 (A0A2R9CGV6)
  (8Z,11Z,14Z,17Z)-eicosatetraenoyl-CoA + 2 Fe(II)-[cytochrome b5] + O2 + 2 H(+) = (5Z,8Z,11Z,14Z,17Z)-eicosapentaenoyl-CoA + 2 Fe(III)-[cytochrome b5] + 2 H2O [RHEA:46420]
  (8Z,11Z,14Z)-eicosatrienoyl-CoA + 2 Fe(II)-[cytochrome b5] + O2 + 2 H(+) = (5Z,8Z,11Z,14Z)-eicosatetraenoyl-CoA + 2 Fe(III)-[cytochrome b5] + 2 H2O [RHEA:46424]
  (11E)-octadecenoyl-CoA + 2 Fe(II)-[cytochrome b5] + O2 + 2 H(+) = (5Z,11E)-octadecadienoyl-CoA + 2 Fe(III)-[cytochrome b5] + 2 H2O [RHEA:46060]
Member: acyl-CoA 6-desaturase (EC 1.14.19.3). Genes: ENSPPAG00000038024.1 (A0A2R9BKZ6)
  (9Z,12Z,15Z)-octadecatrienoyl-CoA + 2 Fe(II)-[cytochrome b5] + O2 + 2 H(+) = (6Z,9Z,12Z,15Z)-octadecatetraenoyl-CoA + 2 Fe(III)-[cytochrome b5] + 2 H2O [RHEA:47144]
  (9Z,12Z)-octadecadienoyl-CoA + 2 Fe(II)-[cytochrome b5] + O2 + 2 H(+) = (6Z,9Z,12Z)-octadecatrienoyl-CoA + 2 Fe(III)-[cytochrome b5] + 2 H2O [RHEA:47140]
  (11Z,14Z)-eicosadienoyl-CoA + 2 Fe(II)-[cytochrome b5] + O2 + 2 H(+) = (8Z,11Z,14Z)-eicosatrienoyl-CoA + 2 Fe(III)-[cytochrome b5] + 2 H2O [RHEA:39567]
  (11Z,14Z,17Z)-eicosatrienoyl-CoA + 2 Fe(II)-[cytochrome b5] + O2 + 2 H(+) = (8Z,11Z,14Z,17Z)-eicosatetraenoyl-CoA + 2 Fe(III)-[cytochrome b5] + 2 H2O [RHEA:39571]
  (9Z,12Z,15Z,18Z,21Z)-tetracosapentaenoyl-CoA + 2 Fe(II)-[cytochrome b5] + O2 + 2 H(+) = (6Z,9Z,12Z,15Z,18Z,21Z)-tetracosahexaenoyl-CoA + 2 Fe(III)-[cytochrome b5] + 2 H2O [RHEA:36999]
  (11E)-octadecenoyl-CoA + 2 Fe(II)-[cytochrome b5] + O2 + 2 H(+) = (6Z,11E)-octadecadienoyl-CoA + 2 Fe(III)-[cytochrome b5] + 2 H2O [RHEA:46064]
Other members. Genes: ENSPPAG00000027798.1 (A0A2R8ZW45)
